Regulon: LOC103869671 targets
Species: Brassica rapa
Database: PlantRegMap
Product: transcription factor bHLH3
Method: promoter motif matches that lie in conserved elements or pass the FunTFBS conservation filter

Targets with a functional binding site (FunTFBS) (17):
LOC103856215, LOC103873522, LOC103868499, LOC103857718, LOC103857740, LOC103843144, LOC103829050, LOC103863384, TRNAY-GUA, LOC103249159, LOC103847191, LOC103874914, LOC103852622, LOC103855813, LOC103850713, LOC103863119, LOC103868498

Targets with a motif in a conserved element (94):
LOC103858617, LOC103841305, TRNAL-CAA, LOC103848074, LOC103869615, LOC103867243, LOC103831331, LOC103853072, LOC103835784, LOC103872001, LOC103841686, LOC103871610, LOC103855997, LOC103869922, TRNAL-UAG, LOC103835378, LOC103829958, LOC103830987, LOC103848725, LOC103864977, MIR164A, LOC103867158, TRNAS-CGA, LOC103839361, LOC103865897,
LOC103865512, LOC103835722, LOC103849298, LOC103866619, LOC103828214, LOC103858948, LOC103838951, LOC103856894, LOC103864974, LOC103837613, LOC103864261, LOC103853087, LOC103831330, LOC103869872, LOC103869087, LOC103865096, LOC103829758, LOC103848571, LOC103861341, LOC103860885, LOC103831592, LOC103866047, LOC103871090, LOC103838138, LOC103836096,
LOC103839909, LOC103843020, LOC103828105, LOC103844447, LOC103856740, LOC103841706, LOC103847576, LOC103858598, LOC103829360, LOC103856099, LOC103845780, LOC103850651, LOC103873249, LOC103838232, LOC103860854, LOC103862496, LOC103828263, LOC103833547, LOC103843019, LOC103828109, TRNAD-GUC, LOC103865869, LOC103869637, LOC103835827, LOC103872856,
LOC103845100, LOC103829505, LOC103863870, LOC103836097, LOC103837046, LOC103857844, LOC103860382, LOC103860664, LOC103842932, LOC103866931, LOC103846813, LOC103866930, LOC103830140, LOC103846591, LOC103867318, LOC103831447, LOC103840481, LOC103846294, LOC103860435
